Organism: Chelatococcus caeni. Proteins placed by automatic annotation (unreviewed entries).

Sub-pathway: isocitrate from oxaloacetate
Step 1 of 2: citrate synthase (unknown stereospecificity) (EC 2.3.3.16); citrate (Si)-synthase (EC 2.3.3.1). Genes: GGR16_001162 (A0A840BZI7), GGR16_003650 (A0A840C1C3)
  oxaloacetate + acetyl-CoA + H2O = citrate + CoA + H(+) [RHEA:16845]
Step 2 of 2: aconitate hydratase (EC 4.2.1.3); 2-methylisocitrate dehydratase (EC 4.2.1.99). Genes: GGR16_004220 (A0A840C2W6)
  citrate = D-threo-isocitrate [RHEA:10336]
  (2S,3R)-3-hydroxybutane-1,2,3-tricarboxylate = 2-methyl-cis-aconitate + H2O [RHEA:17941]

Sub-pathway: succinate from succinyl-CoA (ligase route)
Step 1 of 1: succinate--CoA ligase (ADP-forming) (EC 6.2.1.5); succinate--CoA ligase (GDP-forming) (EC 6.2.1.4). Genes: sucD (GGR16_004147, A0A840C1M0)
  succinate + ATP + CoA = succinyl-CoA + ADP + phosphate [RHEA:17661]
  GTP + succinate + CoA = succinyl-CoA + GDP + phosphate [RHEA:22120]
Step 1 of 1: succinate--CoA ligase (ADP-forming) (EC 6.2.1.5); succinate--CoA ligase (GDP-forming) (EC 6.2.1.4); malate--CoA ligase (EC 6.2.1.9). Genes: sucC (GGR16_004149, A0A840C513)
  succinate + ATP + CoA = succinyl-CoA + ADP + phosphate [RHEA:17661]
  GTP + succinate + CoA = succinyl-CoA + GDP + phosphate [RHEA:22120]
  (S)-malate + ATP + CoA = (S)-malyl-CoA + ADP + phosphate [RHEA:26193]

Sub-pathway: fumarate from succinate (eukaryal route)
Step 1 of 1: succinate dehydrogenase (EC 1.3.5.1). Genes: GGR16_004158 (A0A840BZX8), GGR16_004157 (A0A840C1N1)
  a quinone + succinate = fumarate + a quinol [RHEA:40523]

Sub-pathway: (S)-malate from fumarate
Step 1 of 1: fumarate hydratase (EC 4.2.1.2). Genes: fumC (GGR16_002938, A0A840BXU3)
  (S)-malate = fumarate + H2O [RHEA:12460]

Not placed at a step:
Other members. Genes: GGR16_003651 (A0A840BZK0), GGR16_004159 (A0A840C525), GGR16_004578 (A0A840CB72)

Pathway: tricarboxylic acid cycle (carbohydrate metabolism) in Chelatococcus caeni.
